Lysine biosynthesis in Cruoricaptor ignavus M1214

Genome GCF_014961145.1 (Bacteroidota); 7 of 12 orthologous groups present.

- MetL1, Aspartate kinase (COG0527; EC 2.7.2.4): IMZ16_RS03620 (WP_193440527.1, 412 aa)
  L-aspartate + ATP = 4-phospho-L-aspartate + ADP
- Asd, Aspartate-semialdehyde dehydrogenase (COG0136; EC 1.2.1.11): IMZ16_RS07205 (WP_193439480.1, 335 aa)
  L-aspartate 4-semialdehyde + phosphate + NADP(+) = 4-phospho-L-aspartate + NADPH + H(+)
- DapA, 4-hydroxy-tetrahydrodipicolinate synthase (COG0329; EC 4.3.3.7): IMZ16_RS08360 (WP_193439665.1, 292 aa)
  L-aspartate 4-semialdehyde + pyruvate = (2S,4S)-4-hydroxy-2,3,4,5-tetrahydrodipicolinate + H2O + H(+)
- DapB, 4-hydroxy-tetrahydrodipicolinate reductase (COG0289; EC 1.17.1.8): IMZ16_RS01990 (WP_193440276.1, 234 aa)
  (1) (S)-2,3,4,5-tetrahydrodipicolinate + NAD(+) + H2O = (2S,4S)-4-hydroxy-2,3,4,5-tetrahydrodipicolinate + NADH + H(+). (2) (S)-2,3,4,5-tetrahydrodipicolinate + NADP(+) + H2O = (2S,4S)-4-hydroxy-2,3,4,5-tetrahydrodipicolinate + NADPH + H(+)
- DapD, Tetrahydrodipicolinate N-succinyltransferase (COG2171; EC 2.3.1.117): IMZ16_RS00745 (WP_193440089.1, 270 aa)
  (S)-2,3,4,5-tetrahydrodipicolinate + succinyl-CoA + H2O = (S)-2-succinylamino-6-oxoheptanedioate + CoA
- DapF, Diaminopimelate epimerase (COG0253; EC 5.1.1.7): IMZ16_RS00670 (WP_193440075.1, 257 aa)
  (2S,6S)-2,6-diaminopimelate = meso-2,6-diaminopimelate
- LysX, LysW-2-aminoadipate ligase (COG0189; EC 6.3.2.43): IMZ16_RS00240 (WP_193440004.1, 335 aa)
  [amino-group carrier protein]-C-terminal-L-glutamate + L-2-aminoadipate + ATP = [amino-group carrier protein]-C-terminal-N-(1,4-dicarboxybutan-1-yl)-L-glutamine + ADP + phosphate + H(+)
Not found in this genome: AbgB (COG1473), LysA (COG0019), ARO8 (COG1167), Lys2b (COG3320), Saccharopine reductase (COG1748)
